# Glycerolipid metabolism - Streptomyces argyrophylli
KEGG pathway sarg00561
Organism: Streptomyces argyrophylli (Prokaryotes > Bacteria > Actinomycetota > Streptomyces)
Projected from a reference pathway through KEGG orthologs, so not all of it need apply to this organism.
Class: Metabolism > Lipid metabolism

## Reactions
* 1-Acyl-sn-glycerol 3-phosphate => Phosphatidate. Phosphatidate + CoA <=> 1-Acyl-sn-glycerol 3-phosphate + Acyl-CoA (R02241, EC 2.3.1.51). Catalysed by 1-acyl-sn-glycerol-3-phosphate acyltransferase: HKX69_25320, HKX69_27330, HKX69_28410, HKX69_30210.
* 1,2-Diacyl-sn-glycerol => Triacylglycerol. Triacylglycerol + CoA <=> 1,2-Diacyl-sn-glycerol + Acyl-CoA (R02251, EC 2.3.1.20). Catalysed by wax synthase / diacylglycerol O-acyltransferase: HKX69_03695.
* sn-Glycerol 3-phosphate => Glycerol. sn-Glycerol 3-phosphate + H2O <=> Glycerol + Orthophosphate (R00841, EC 3.1.3.21). Catalysed by glycerol-1-phosphatase: HKX69_27180.
* Glycerol => sn-Glycerol 3-phosphate. ATP + Glycerol <=> ADP + sn-Glycerol 3-phosphate (R00847, EC 2.7.1.30). Catalysed by glycerol kinase: glpK (HKX69_27890), glpK (HKX69_29250), glpK (HKX69_32450).
* Digalactosyl-diacylglycerol => 1,2-Diacyl-3-beta-D-galactosyl-sn-glycerol. Digalactosyl-diacylglycerol + H2O <=> 1,2-Diacyl-3-beta-D-galactosyl-sn-glycerol + D-Galactose (R04470, EC 3.2.1.22). Catalysed by alpha-galactosidase: HKX69_01310, HKX69_01330, HKX69_04470, HKX69_30855.
* Glycerone => Glycerone phosphate. Phosphoenolpyruvate + Glycerone <=> Pyruvate + Glycerone phosphate (R01012, EC 2.7.1.121). Catalysed by phosphoenolpyruvate---glycerone phosphotransferase subunit DhaK: dhaK (HKX69_31670); phosphoenolpyruvate---glycerone phosphotransferase subunit DhaL: dhaL (HKX69_31665); phosphoenolpyruvate---glycerone phosphotransferase subunit DhaM: HKX69_31660.
* D-Glyceraldehyde <=> D-Glycerate. D-Glyceraldehyde + NAD+ + H2O <=> D-Glycerate + NADH + H+ (R01752, EC 1.2.1.3). Catalysed by aldehyde dehydrogenase (NAD+): HKX69_12900, HKX69_15445, HKX69_27595.
* D-Glycerate => 2-Phospho-D-glycerate. D-Glycerate + ATP <=> 2-Phospho-D-glycerate + ADP (R08572, EC 2.7.1.165). Catalysed by glycerate 2-kinase: HKX69_05585.
* Glycerol <=> D-Glyceraldehyde. Glycerol + NADP+ <=> D-Glyceraldehyde + NADPH + H+ (R01041, EC 1.1.1.2). Catalysed by alcohol dehydrogenase (NADP+): HKX69_12755.
